EMBL GEMs Luminiphilus syltensis NOR5 1B: Threonine and Lysine Metabolism
Organism: Luminiphilus syltensis NOR5 1B
11 reactions and 12 genes.
The model file names no subsystems; reactions are grouped by the subsystem or pathway that their identifiers have in BiGG, VMH, KEGG or MetaCyc, so a group may be only a fragment of its pathway.

1. Aspartate-semialdehyde dehydrogenase (ASAD), EC 1.2.1.11
   L-Aspartate 4-semialdehyde + NADP+ + Phosphate ⇌ 4-Phospho-L-aspartate + H+ + NADPH  (cytosol)
   Genes: WP_009019794.1

2. Aspartate kinase (ASPK), EC 2.7.2.4
   L-Aspartate + ATP ⇌ 4-Phospho-L-aspartate + ADP  (cytosol)
   Genes: WP_009019083.1 or WP_009020272.1

3. L-allo-threonine dehydrogenase (ATHRDHr), EC 1.1.1.381
   L-Allo-threonine + NADP+ ⇌ L-2-Amino-3-oxobutanoate + H+ + NADPH  (cytosol)

4. Dihydrodipicolinate synthase (DHDPS)
   L-Aspartate 4-semialdehyde + Pyruvate → 2,3-Dihydrodipicolinate + H+ + 2 H2O  (cytosol)
   Genes: WP_009019206.1 or WP_040481637.1

5. Dihydrodipicolinate reductase (NADPH) (DHDPRy), EC 1.3.1.26
   2,3-Dihydrodipicolinate + H+ + NADPH → NADP+ + 2,3,4,5-Tetrahydrodipicolinate  (cytosol)
   Genes: WP_009020926.1

6. Tetrahydrodipicolinate succinylase (THDPS), EC 2.3.1.117
   H2O + Succinyl-CoA + 2,3,4,5-Tetrahydrodipicolinate → CoA + N-Succinyl-2-L-amino-6-oxoheptanedioate  (cytosol)
   Genes: WP_009021347.1

7. Succinyldiaminopimelate transaminase (SDPTA), EC 2.6.1.17
   2-Oxoglutarate + N-Succinyl-LL-2,6-diaminoheptanedioate ⇌ L-Glutamate + N-Succinyl-2-L-amino-6-oxoheptanedioate  (cytosol)
   Genes: WP_009019215.1

8. Succinyl-diaminopimelate desuccinylase (SDPDS), EC 3.5.1.18
   H2O + N-Succinyl-LL-2,6-diaminoheptanedioate → LL-2,6-Diaminoheptanedioate + Succinate  (cytosol)
   Genes: WP_040481470.1

9. Diaminopimelate epimerase (DAPE), EC 5.1.1.7
   LL-2,6-Diaminoheptanedioate ⇌ Meso-2,6-Diaminoheptanedioate  (cytosol)
   Genes: WP_040481693.1

10. Diaminopimelate decarboxylase (DAPDC), EC 4.1.1.20
   Meso-2,6-Diaminoheptanedioate + H+ → CO2 + L-Lysine  (cytosol)
   Genes: WP_009019611.1

11. Threonine synthase (THRS), EC 4.2.3.1
   H2O + O-Phospho-L-homoserine → Phosphate + L-Threonine  (cytosol)
   Genes: WP_040482513.1

Genes: WP_009019794.1, WP_009019083.1, WP_009020272.1, WP_009019611.1, WP_040481693.1, WP_009020926.1, WP_009019206.1, WP_040481637.1, WP_040481470.1, WP_009019215.1, WP_009021347.1, WP_040482513.1